Fatty acid degradation - Starkeya sp. ORNL1
KEGG pathway star00071
Organism: Starkeya sp. ORNL1 (Prokaryotes > Bacteria > Alphaproteobacteria > Starkeya)
Derived from the reference map by orthology, which does not show that the pathway is active here.
Class: Metabolism > Lipid metabolism

Reactions
* trans-Hexadec-2-enoyl-CoA <=> (S)-3-Hydroxyhexadecanoyl-CoA. (S)-3-Hydroxyhexadecanoyl-CoA <=> trans-Hexadec-2-enoyl-CoA + H2O (R04738, EC 4.2.1.17). Catalysed by enoyl-CoA hydratase: G3545_12545.
* trans-Tetradec-2-enoyl-CoA <=> (S)-3-Hydroxytetradecanoyl-CoA. (S)-3-Hydroxytetradecanoyl-CoA <=> trans-Tetradec-2-enoyl-CoA + H2O (R04740, EC 4.2.1.17). Catalysed by enoyl-CoA hydratase: G3545_12545.
* 2-trans-Dodecenoyl-CoA <=> (S)-3-Hydroxydodecanoyl-CoA. (S)-3-Hydroxydodecanoyl-CoA <=> 2-trans-Dodecenoyl-CoA + H2O (R04170, EC 4.2.1.17). Catalysed by enoyl-CoA hydratase: G3545_12545.
* trans-Dec-2-enoyl-CoA <=> (S)-Hydroxydecanoyl-CoA. (S)-Hydroxydecanoyl-CoA <=> trans-Dec-2-enoyl-CoA + H2O (R04744, EC 4.2.1.17). Catalysed by enoyl-CoA hydratase: G3545_12545.
* trans-Oct-2-enoyl-CoA <=> (S)-3-Hydroxyoctanoyl-CoA. (S)-3-Hydroxyoctanoyl-CoA <=> trans-Oct-2-enoyl-CoA + H2O (R04746, EC 4.2.1.17). Catalysed by enoyl-CoA hydratase: G3545_12545.
* trans-Hex-2-enoyl-CoA <=> (S)-Hydroxyhexanoyl-CoA. (S)-Hydroxyhexanoyl-CoA <=> trans-Hex-2-enoyl-CoA + H2O (R04749, EC 4.2.1.17). Catalysed by enoyl-CoA hydratase: G3545_12545.
* 3-Oxohexanoyl-CoA <=> Butanoyl-CoA + Acetyl-CoA. Acetyl-CoA + Butanoyl-CoA <=> CoA + 3-Oxohexanoyl-CoA (R01177, EC 2.3.1.9). Catalysed by acetyl-CoA C-acetyltransferase: G3545_25530, G3545_12955.
* Crotonoyl-CoA <=> (S)-3-Hydroxybutanoyl-CoA. (S)-3-Hydroxybutanoyl-CoA <=> Crotonoyl-CoA + H2O (R03026, EC 4.2.1.17). Catalysed by enoyl-CoA hydratase: G3545_12545.
* Acetoacetyl-CoA <=> Acetyl-CoA. 2 Acetyl-CoA <=> CoA + Acetoacetyl-CoA (R00238, EC 2.3.1.9). Catalysed by acetyl-CoA C-acetyltransferase: G3545_25530, G3545_12955.
* Hexadecanoic acid <=> Palmitoyl-CoA. ATP + Hexadecanoic acid + CoA <=> AMP + Palmitoyl-CoA + Diphosphate (R01280, EC 6.2.1.3). Catalysed by long-chain-fatty-acid---CoA ligase: G3545_14605, G3545_07200.
* Acyl-carrier protein + Long-chain fatty acid <=> Long-chain acyl-[acyl-carrier protein]. ATP + Long-chain fatty acid + Acyl-carrier protein <=> AMP + Diphosphate + Long-chain acyl-[acyl-carrier protein] (R01406, EC 6.2.1.20). Catalysed by acyl-[acyl-carrier-protein]-phospholipid O-acyltransferase / long-chain-fatty-acid--[acyl-carrier-protein] ligase: G3545_17495.
* Glutaryl-CoA => Crotonoyl-CoA. Glutaryl-CoA + FAD <=> FADH2 + Crotonoyl-CoA + CO2 (R02487, EC 1.3.8.6). Catalysed by glutaryl-CoA dehydrogenase: G3545_09525.
* Primary alcohol <=> Aldehyde. Primary alcohol + NAD+ <=> Aldehyde + NADH + H+ (R00623, EC 1.1.1.1). Catalysed by S-(hydroxymethyl)glutathione dehydrogenase / alcohol dehydrogenase: G3545_11755; alcohol dehydrogenase, propanol-preferring: G3545_19645.
* Aldehyde <=> Fatty acid. Aldehyde + NAD+ + H2O <=> Fatty acid + NADH + H+ (R00631, EC 1.2.1.3). Catalysed by aldehyde dehydrogenase (NAD+): G3545_26515, G3545_03220, G3545_11590.
* Oxidized rubredoxin => Reduced rubredoxin. 2 Reduced rubredoxin + NAD+ + H+ <=> 2 Oxidized rubredoxin + NADH (R02000, EC 1.18.1.3). Catalysed by 3-phenylpropionate/trans-cinnamate dioxygenase ferredoxin reductase component: G3545_20165, G3545_12865.

Modules complete in this genome
* beta-Oxidation, acyl-CoA synthesis (M00086)
